# Folate transport and metabolism - Cellulomonas chengniuliangii
KEGG pathway cche04981
Organism: Cellulomonas chengniuliangii (Prokaryotes > Bacteria > Actinomycetota > Cellulomonas)
Derived from the reference map by orthology, which does not show that the pathway is active here.
Class: Organismal Systems > Digestive system

## Genes
* NP064_03780: 5-formyltetrahydrofolate cyclo-ligase [K01934; EC 6.3.3.2]
* NP064_10100: dihydrofolate reductase [K00287; EC 1.5.1.3]
* NP064_13110: serine hydroxymethyltransferase [K00600; EC 2.1.2.1]
* NP064_10105: thymidylate synthase [K00560; EC 2.1.1.45]
